Organism: Trochodendron aralioides
Source: MapMan bin assignment (PLAZA 5.0)

MRNA enzyme (2):
TAR402G0008, TAR636G2843

MRNA cap methyltransferase (3):
TAR623G0871, TAR624G0573, TAR626G0206

CBP80-CBP20 mRNA Cap-Binding complex (2):
TAR627G0282 TAR626G1503

MapMan bin: RNA processing > RNA 5'-end capping
Identifier: 16.1
Parent bin: RNA processing
Child terms with annotated genes: RNA processing > RNA 5'-end capping > mRNA capping enzyme (2); RNA processing > RNA 5'-end capping > mRNA cap methyltransferase (3); RNA processing > RNA 5'-end capping > CBP80-CBP20 mRNA Cap-Binding complex (CBC) (2)
